# CG1371
Organism: Drosophila melanogaster

Ligands in cell-cell communication lists:
ATP6AP2 (ATPase H(+)-transporting accessory protein 2): listed by FlyPhoneDB2; other; low rank; prediction
BthD (Selenoprotein BthD): listed by FlyPhoneDB2; other; low rank; prediction
dpp (Protein decapentaplegic): listed by FlyPhoneDB2; other; low rank; prediction